Organism: Runella slithyformis DSM 19594, genome GCF_000218895.1 (Bacteroidota); 1 of 7 orthologous groups of one pathway present.

- DotG, Type IVB secretion/DNA transfer system protein DotG/IcmE, contains pentapeptide repeats (COG1357): RUNSL_RS07330 (WP_052308803.1, 478 aa)
Not found in this genome: DotC (COG6034), DotD (COG6035), DotE (COG6036), DotF (COG6037), DotH (COG6038), DotN (COG6039)

Pathway or system: Type IVB secretion/DNA transfer system.
